Organism: Mangrovimonas spongiae. Proteins placed by automatic annotation (unreviewed entries).

Sub-pathway: L-alanine and anthranilate from L-kynurenine
Step 1 of 1: kynureninase (EC 3.7.1.3). Genes: kynU (EJA19_03840, A0A428K745)
  L-kynurenine + H2O = anthranilate + L-alanine + H(+) [RHEA:16813]
  3-hydroxy-L-kynurenine + H2O = 3-hydroxyanthranilate + L-alanine + H(+) [RHEA:25143]

Pathway: L-kynurenine degradation (amino-acid degradation) in Mangrovimonas spongiae.
